# Mercury Poisoning, Nervous System

Organism: Mus musculus
Source: Rat Genome Database disease ontology annotations
Evidence codes: ISO sequence orthology

Neurologic disorders associated with exposure to inorganic and organic forms of MERCURY. Acute intoxication may be associated with gastrointestinal disturbances, mental status changes, and PARAPARESIS. Chronic exposure to inorganic mercury usually occurs in industrial workers, and manifests as mental confusion, prominent behavioral changes (including psychosis), DYSKINESIAS, and NEURITIS. Alkyl mercury poisoning may occur through ingestion of contaminated seafood or grain, and its characteristic features include POLYNEUROPATHY; ATAXIA; vision loss; NYSTAGMUS, PATHOLOGIC; and DEAFNESS. (From Joynt, Clinical Neurology, 1997, Ch20, pp10-15)

Genes annotated directly (3):
- Ctsb (cathepsin B): ISO PMID:18638529
- Jun (Jun proto-oncogene, AP-1 transcription factor subunit): ISO from CTD PMID:15515958
- S100b (S100 protein, beta polypeptide, neural): ISO from CTD PMID:30076900

Identifier: DOID:9004871
Synonyms: Inorganic Mercury Poisoning; Mad Hatter's Disease; Mad Hatter Disease; Mad Hatter Diseases; Mad Hatters Disease; Mercurial Neuroanesthenia
Parent terms: is a Heavy Metal Poisoning, Nervous System; is a Mercury Poisoning
